MapMan bin: RNA biosynthesis > RNA polymerase II-dependent transcription > transcription co-activation > SAGA complex > SPT recruitment module
Species: Zoysia japonica ssp. nagirizaki
Database: MapMan bin assignment (PLAZA 5.0)
Identifier: 15.3.4.3.3
Parent bin: RNA biosynthesis > RNA polymerase II-dependent transcription > transcription co-activation > SAGA complex
Child terms with annotated genes: RNA biosynthesis > RNA polymerase II-dependent transcription > transcription co-activation > SAGA complex > SPT recruitment module > assembly platform component TRA1 (1); RNA biosynthesis > RNA polymerase II-dependent transcription > transcription co-activation > SAGA complex > SPT recruitment module > component ADA1 (5); RNA biosynthesis > RNA polymerase II-dependent transcription > transcription co-activation > SAGA complex > SPT recruitment module > component SPT20/ADA5 (2); RNA biosynthesis > RNA polymerase II-dependent transcription > transcription co-activation > SAGA complex > SPT recruitment module > component HAF/TAF1 (1); RNA biosynthesis > RNA polymerase II-dependent transcription > transcription co-activation > SAGA complex > SPT recruitment module > component SPT3/TAF13 (2)

RNA biosynthesis > RNA polymerase II-dependent transcription > transcription co-activation > SAGA complex > SPT recruitment module > assembly platform component TRA1 (1):
Zjn_sc00001.1.g02210.1.sm.mkhc

RNA biosynthesis > RNA polymerase II-dependent transcription > transcription co-activation > SAGA complex > SPT recruitment module > component ADA1 (5):
- Zjn_sc00004.1.g12330.1.sm.mk
- Zjn_sc00006.1.g07500.1.sm.mk
- Zjn_sc00013.1.g05160.1.am.mk
- Zjn_sc00014.1.g05170.1.am.mk
- Zjn_sc00214.1.g00100.1.am.mk

RNA biosynthesis > RNA polymerase II-dependent transcription > transcription co-activation > SAGA complex > SPT recruitment module > component SPT20/ADA5 (2):
Zjn_sc00033.1.g01030.1.sm.mkhc, Zjn_sc00032.1.g00110.1.sm.mkhc

RNA biosynthesis > RNA polymerase II-dependent transcription > transcription co-activation > SAGA complex > SPT recruitment module > component HAF/TAF1 (1):
Zjn_sc00069.1.g00540.1.sm.mkhc

RNA biosynthesis > RNA polymerase II-dependent transcription > transcription co-activation > SAGA complex > SPT recruitment module > component SPT3/TAF13 (2):
- Zjn_sc00139.1.g00290.1.am.mkhc
- Zjn_sc00005.1.g01260.1.sm.mkhc
